# Amino acid metabolism > biosynthesis > shikimate family > tryptophan > anthranilate synthase complex

Organism: Cyanidioschyzon merolae
Source: MapMan bin assignment (Mercator4 X4, Ensembl Plants 39)

Amino acid metabolism > biosynthesis > shikimate family > tryptophan > anthranilate synthase complex > alpha subunit (1):
CYME_CMN228C

Amino acid metabolism > biosynthesis > shikimate family > tryptophan > anthranilate synthase complex > beta subunit (2):
- CYME_CMO324C (4-amino-4-deoxychorismate synthase)
- trpG (anthranilate synthase component II)

Identifier: 4.1.5.3.1
Parent bin: Amino acid metabolism > biosynthesis > shikimate family > tryptophan
Child terms with annotated genes: Amino acid metabolism > biosynthesis > shikimate family > tryptophan > anthranilate synthase complex > alpha subunit (1); Amino acid metabolism > biosynthesis > shikimate family > tryptophan > anthranilate synthase complex > beta subunit (2)
